Ribosome biogenesis in eukaryotes - Rodentibacter abscessus
KEGG pathway rabs03008
Organism: Rodentibacter abscessus (Prokaryotes > Bacteria > other Gammaproteobacteria > Rodentibacter)
The steps and any description are KEGG's general ones. This genome's genes are matched to them by orthology.
Only part of this genome's gene assignments is listed here.
Class: Genetic Information Processing > Translation

Ribosomes are the cellular factories responsible for making proteins. In eukaryotes, ribosome biogenesis involves the production and correct assembly of four rRNAs and about 80 ribosomal proteins. It requires hundreds of factors not present in the mature particle. In the absence of these proteins, ribosome biogenesis is stalled and cell growth is terminated even under optimal growth conditions. The primary pre-rRNA transcript is assembled into the 90S pre-ribosome, which contains both 40S and 60S assembly factors. Within this complex, the pre-rRNA is cleaved. pre-60S ribosomes are subjected to several sequential processing steps in the nucleoplasm involving numerous assembly intermediates before it is exported to the cytoplasm and matured into the 60S ribosomal subunit. The pre-40S ribosome is matured to the small ribosomal subunit in the cytoplasm by cleavage.

Genes
  rnc (THUN1654_12290): (GenBank) ribonuclease III [K03685; EC 3.1.26.3]
  orn (THUN1654_01310): (GenBank) oligoribonuclease [K13288; EC 3.1.-.-]
